# stress

Organism: Eucalyptus grandis
Source: MapMan bin assignment (MapMan 3, Phytozome 201)

Genes assigned to this bin (1):
- dehydroascorbate

Identifier: 20.1002
Parent bin: stress
